Organism: Limimaricola cinnabarinus LL-001. Proteins placed by automatic annotation (unreviewed entries).

Sub-pathway: 7,8-dihydrofolate from 2-amino-4-hydroxy-6-hydroxymethyl-7,8-dihydropteridine diphosphate and 4-aminobenzoate
Step 1 of 2: dihydropteroate synthase (EC 2.5.1.15). Genes: MBELCI_0038 (U2YHJ1)
  (7,8-dihydropterin-6-yl)methyl diphosphate + 4-aminobenzoate = 7,8-dihydropteroate + diphosphate [RHEA:19949]
Step 2 of 2: tetrahydrofolate synthase (EC 6.3.2.17); dihydrofolate synthase (EC 6.3.2.12). Genes: MBELCI_2579 (U2Z637)
  (6S)-5,6,7,8-tetrahydrofolyl-(gamma-L-Glu)(n) + L-glutamate + ATP = (6S)-5,6,7,8-tetrahydrofolyl-(gamma-L-Glu)(n+1) + ADP + phosphate + H(+) [RHEA:10580]
  7,8-dihydropteroate + L-glutamate + ATP = 7,8-dihydrofolate + ADP + phosphate + H(+) [RHEA:23584]
  (6R)-5,10-methylenetetrahydrofolyl-(gamma-L-Glu)(n) + L-glutamate + ATP = (6R)-5,10-methylenetetrahydrofolyl-(gamma-L-Glu)(n+1) + ADP + phosphate + H(+) [RHEA:51912]
  10-formyltetrahydrofolyl-(gamma-L-Glu)(n) + L-glutamate + ATP = 10-formyltetrahydrofolyl-(gamma-L-Glu)(n+1) + ADP + phosphate + H(+) [RHEA:51904]

Not placed at a step:
Other members. Genes: MBELCI_0274 (U2YZG6)

Pathway: tetrahydrofolate biosynthesis (cofactor biosynthesis) in Limimaricola cinnabarinus LL-001.
